# Pantothenate and CoA biosynthesis - Thalassospira sp. GO-4
KEGG pathway thgo00770
Organism: Thalassospira sp. GO-4 (Prokaryotes > Bacteria > Alphaproteobacteria > Thalassospira)
The steps and any description are KEGG's general ones. This genome's genes are matched to them by orthology.
Class: Metabolism > Metabolism of cofactors and vitamins

Coenzyme A biosynthesis, pantothenate => CoA (module M00120, complete in this genome):
(1) Pantothenate => D-4'-Phosphopantothenate. ATP + Pantothenate <=> ADP + D-4'-Phosphopantothenate (R03018, EC 2.7.1.33). Catalysed by type III pantothenate kinase: M9H61_04940.
(2) D-4'-Phosphopantothenate => (R)-4'-Phosphopantothenoyl-L-cysteine. CTP + D-4'-Phosphopantothenate + L-Cysteine <=> CMP + Diphosphate + (R)-4'-Phosphopantothenoyl-L-cysteine (R04231, EC 6.3.2.5). Catalysed by phosphopantothenoylcysteine decarboxylase / phosphopantothenate---cysteine ligase: coaBC (M9H61_13900).
(3) (R)-4'-Phosphopantothenoyl-L-cysteine => Pantetheine 4'-phosphate. (R)-4'-Phosphopantothenoyl-L-cysteine <=> Pantetheine 4'-phosphate + CO2 (R03269, EC 4.1.1.36). Catalysed by phosphopantothenoylcysteine decarboxylase / phosphopantothenate---cysteine ligase: coaBC.
(4) Pantetheine 4'-phosphate <=> Dephospho-CoA. ATP + Pantetheine 4'-phosphate <=> Diphosphate + Dephospho-CoA (R03035, EC 2.7.7.3). Catalysed by pantetheine-phosphate adenylyltransferase: coaD (M9H61_05960).
(5) Dephospho-CoA => CoA. ATP + Dephospho-CoA <=> ADP + CoA (R00130, EC 2.7.1.24). Catalysed by dephospho-CoA kinase: coaE (M9H61_14190).

Pyrimidine degradation, uracil => beta-alanine, thymine => 3-aminoisobutanoate (module M00046, complete in this genome):
(1) Uracil <=> 5,6-Dihydrouracil. 5,6-Dihydrouracil + NAD+ <=> Uracil + NADH + H+ (R00977, EC 1.3.1.1). Catalysed by dihydropyrimidine dehydrogenase (NAD+) subunit PreT: M9H61_07510; dihydropyrimidine dehydrogenase (NAD+) subunit PreA: preA (M9H61_07505).
(2) 5,6-Dihydrouracil => 3-Ureidopropionate. 5,6-Dihydrouracil + H2O <=> 3-Ureidopropionate (R02269, EC 3.5.2.2). Catalysed by dihydropyrimidinase: hydA (M9H61_07455).
(3) 3-Ureidopropionate => beta-Alanine. 3-Ureidopropionate + H2O <=> beta-Alanine + CO2 + Ammonia (R00905, EC 3.5.1.6). Catalysed by beta-ureidopropionase: M9H61_07480; beta-ureidopropionase / N-carbamoyl-L-amino-acid hydrolase: M9H61_07500.
(4) New starting compound: Thymine => (R)-5,6-Dihydrothymine. (R)-5,6-Dihydrothymine + NAD+ <=> Thymine + NADH + H+ (R11026, EC 1.3.1.1). Catalysed by dihydropyrimidine dehydrogenase (NAD+) subunit PreT: M9H61_07510; dihydropyrimidine dehydrogenase (NAD+) subunit PreA: preA.
(5) (R)-5,6-Dihydrothymine => (R)-3-Ureidoisobutyrate. (R)-5,6-Dihydrothymine + H2O <=> (R)-3-Ureidoisobutyrate (R03055, EC 3.5.2.2). Catalysed by dihydropyrimidinase: hydA.
(6) (R)-3-Ureidoisobutyrate => (R)-3-Amino-2-methylpropanoate. (R)-3-Ureidoisobutyrate + H2O <=> (R)-3-Amino-2-methylpropanoate + CO2 + Ammonia (R04666, EC 3.5.1.6). Catalysed by beta-ureidopropionase: M9H61_07480; beta-ureidopropionase / N-carbamoyl-L-amino-acid hydrolase: M9H61_07500.

Pantothenate biosynthesis, valine/L-aspartate => pantothenate (module M00119, partly present):
(1) L-Valine <=> 3-Methyl-2-oxobutanoic acid. L-Valine + 2-Oxoglutarate <=> 3-Methyl-2-oxobutanoic acid + L-Glutamate (R01214, EC 2.6.1.42). Catalysed by branched-chain amino acid aminotransferase: M9H61_03750, M9H61_08080, M9H61_17820.
(2) 3-Methyl-2-oxobutanoic acid => 2-Dehydropantoate. 5,10-Methylenetetrahydrofolate + 3-Methyl-2-oxobutanoic acid + H2O <=> Tetrahydrofolate + 2-Dehydropantoate (R01226, EC 2.1.2.11). Catalysed by 3-methyl-2-oxobutanoate hydroxymethyltransferase: panB (M9H61_11360).
(3) 2-Dehydropantoate <=> (R)-Pantoate. (R)-Pantoate + NADP+ <=> 2-Dehydropantoate + NADPH + H+ (R02472, EC 1.1.1.169). Catalysed by 2-dehydropantoate 2-reductase: M9H61_17280.
(4) New starting compound: L-Aspartate => beta-Alanine. Reaction R00489. No gene is listed for this step.
(5) (R)-Pantoate + beta-Alanine => Pantothenate. ATP + (R)-Pantoate + beta-Alanine <=> AMP + Diphosphate + Pantothenate (R02473, EC 6.3.2.1). Catalysed by pantoate--beta-alanine ligase: panC (M9H61_11365).

Further reactions:
3-Aminopropanal => beta-Alanine. 3-Aminopropanal + NAD+ + H2O <=> beta-Alanine + NADH + H+ (R00904, EC 1.2.1.3). Catalysed by aldehyde dehydrogenase (NAD+): M9H61_04525, M9H61_08740, M9H61_16965.
Pantetheine 4'-phosphate <=> Dephospho-CoA. Dephospho-CoA + H2O <=> Pantetheine 4'-phosphate + AMP (R03036, EC 3.6.1.9). Catalysed by nucleoside triphosphate diphosphatase: mazG (M9H61_04260).
CoA + Apo-[acyl-carrier protein] => Acyl-carrier protein + Adenosine 3',5'-bisphosphate. CoA + Apo-[acyl-carrier protein] <=> Adenosine 3',5'-bisphosphate + Acyl-carrier protein (R01625, EC 2.7.8.7). Catalysed by holo-[acyl-carrier protein] synthase: acpS (M9H61_04605).
Pyruvate => (S)-2-Acetolactate. (S)-2-Acetolactate + CO2 <=> 2 Pyruvate (R00226, EC 2.2.1.6). Catalysed by acetolactate synthase I/II/III large subunit: M9H61_05655, M9H61_14685, M9H61_19705; acetolactate synthase I/III small subunit: ilvN (M9H61_19700).
(S)-2-Acetolactate => (R)-2,3-Dihydroxy-3-methylbutanoate. (R)-2,3-Dihydroxy-3-methylbutanoate + NADP+ <=> (S)-2-Acetolactate + NADPH + H+ (R04439, EC 1.1.1.86). Catalysed by ketol-acid reductoisomerase: ilvC (M9H61_19695).
(R)-2,3-Dihydroxy-3-methylbutanoate => 3-Methyl-2-oxobutanoic acid. (R)-2,3-Dihydroxy-3-methylbutanoate <=> 3-Methyl-2-oxobutanoic acid + H2O (R04441, EC 4.2.1.9). Catalysed by dihydroxy-acid dehydratase: ilvD (M9H61_01870), M9H61_20490.
Pantetheine => Pantetheine 4'-phosphate. ATP + Pantetheine <=> ADP + Pantetheine 4'-phosphate (R02971, EC 2.7.1.33). Catalysed by type III pantothenate kinase: M9H61_04940.
N-((R)-Pantothenoyl)-L-cysteine => (R)-4'-Phosphopantothenoyl-L-cysteine. ATP + N-((R)-Pantothenoyl)-L-cysteine <=> ADP + (R)-4'-Phosphopantothenoyl-L-cysteine (R04391, EC 2.7.1.33). Catalysed by type III pantothenate kinase: M9H61_04940.

Modules complete in this genome:
Valine/isoleucine biosynthesis, pyruvate => valine / 2-oxobutanoate => isoleucine (M00019)
Pyrimidine degradation, uracil => beta-alanine, thymine => 3-aminoisobutanoate (M00046)
Coenzyme A biosynthesis, pantothenate => CoA (M00120)
